Pathway: Fanconi anemia pathway - Sphaerodactylus townsendi (Townsend's least gecko)
KEGG pathway stow03460
Organism: Sphaerodactylus townsendi (Townsend's least gecko) (Eukaryotes > Animals > Reptiles > Squamata)
Genes are placed on KEGG's reference pathway by orthology. The organism may not use every step.
Class: Genetic Information Processing > Replication and repair

[Interactions and regulation (reference wiring, genes placed by orthology)]
The complex of ATRIP + ATR phosphorylates FANCA, FANCG and FANCI.
The complex of USP1 + WDR48 inhibits FANCL.
FAAP24 binds TELO2.
TELO2 activates ATR.
ATR phosphorylates BRCA1.
The complex of FANCG + FANCL + FAAP100 + FANCA + FANCB + UBE2T + CENPS/CENPX + FANCC + FAAP24 + HES1/HES4 + FANCE + FANCF ubiquitinates FANCI and FANCD2.
FANCD2 activates BRCA2 and FAN1.
BRCA2 activates RAD51.
FAN1 activates the complex of MLH1 + PMS2.
The complex of BLM + RMI1 + RMI2 + TOP3A/TOP3B binds RPA1/RPA2/RPA3.
BRIP1 binds the complex of PALB2 + BRCA2.
BRIP1 activates the complex of MLH1 + PMS2.
The complex of PALB2 + BRCA2 activates RAD51C.

[Genes]
REV3L (125430619): DNA polymerase zeta catalytic subunit [K02350; EC 2.7.7.7]
TOP3A (125431093): DNA topoisomerase 3-alpha isoform X1 [K03165; EC 5.6.2.1]
TOP3B (125443032): DNA topoisomerase 3-beta-1 [K03165; EC 5.6.2.1]
POLH (125425869): DNA polymerase eta isoform X1 [K03509; EC 2.7.7.7]
POLI (125436780): DNA polymerase iota [K03510; EC 2.7.7.7]
POLK (125436784): DNA polymerase kappa isoform X1 [K03511; EC 2.7.7.7]
REV1 (125430873): DNA repair protein REV1 [K03515; EC 2.7.7.-]
RAD51 (125426493): DNA repair protein RAD51 homolog 1 [K04482]
HES1 (125437673): hairy and enhancer of split 1 [K06054]
HES4 (125446041): hairy and enhancer of split 1 [K06054]
ATR (125438478): serine/threonine-protein kinase ATR [K06640; EC 2.7.11.1]
RPA1 (125445512): replication protein A 70 kDa DNA-binding subunit [K07466]
MLH1 (125441278): DNA mismatch repair protein MLH1 [K08734]
BRCA2 (125430602): breast cancer type 2 susceptibility protein isoform X1 [K08775]
MUS81 (125442998): crossover junction endonuclease MUS81 [K08991; EC 3.1.22.-]
SLX4 (125431568): structure-specific endonuclease subunit SLX4 isoform X1 [K10484]
BRCA1 (125444850): breast cancer type 1 susceptibility protein [K10605; EC 2.3.2.27]
FANCL (125445142): E3 ubiquitin-protein ligase FANCL isoform X1 [K10606; EC 2.3.2.27]
RPA2 (125435951): replication protein A 32 kDa subunit isoform X1 [K10739]
RPA3 (125441008): replication protein A 14 kDa subunit [K10740]
ERCC4 (125432164): LOW QUALITY PROTEIN: DNA repair endonuclease XPF [K10848; EC 3.1.-.-]
ERCC1 (125434241): DNA excision repair protein ERCC-1 [K10849]
PMS2 (125431965): DNA mismatch repair protein PMS2 [K10858]
RAD51C (125445911): RAD51-like protein 2 [K10870]
EME2 (125430771): crossover junction endonuclease EME2 [K10883]
FANCA (125443304): fanconi anemia group A protein [K10888]
FANCB (125432011): fanconi anemia group B protein [K10889]
FANCC (125436452): fanconi anemia group C protein [K10890]
FANCD2 (125428437): fanconi anemia group D2 protein [K10891]
FANCE (125432990): fanconi anemia group E protein [K10892]
FANCF (125441372): fanconi anemia group F protein [K10893]
FANCG (125445673): fanconi anemia group G protein [K10894]
FANCI (125424433): fanconi anemia group I protein [K10895]
PALB2 (125431183): partner and localizer of BRCA2 [K10897]
FAAP24 (125443215): fanconi anemia-associated protein [K10898]
BLM (125424632): Bloom syndrome protein [K10901; EC 5.6.2.4]
ATRIP (125428954): ATR interacting protein [K10905]
RMI1 (125437146): RecQ-mediated genome instability protein 1 [K10990]
FAAP100 (125429422): fanconi anemia core complex 100 kDa subunit [K10993]
TELO2 (125431839): telomere length regulation protein TEL2 homolog [K11137]
CENPS (125445589): centromere protein S [K11511]
USP1 (125433174): ubiquitin carboxyl-terminal hydrolase 1 [K11832; EC 3.4.19.12]
UBE2T (125433686): ubiquitin-conjugating enzyme E2 T isoform X1 [K13960; EC 2.3.2.23]
SLX1A (125445281): structure-specific endonuclease subunit SLX1 [K15078; EC 3.6.1.-]
CENPX (125430118): centromere protein X [K15360]
WDR48 (125441047): WD repeat-containing protein 48 [K15361]
BRIP1 (125445932): Fanconi anemia group J protein [K15362; EC 5.6.2.3]
FAN1 (125424747): fanconi-associated nuclease 1 isoform X1 [K15363; EC 3.1.21.-, 3.1.4.1]
RMI2 (125441459): RecQ-mediated genome instability protein 2 [K15365]
